adenosine nucleotides degradation I

Organism: Rosa chinensis
Source: RchinensisCyc enzyme list, placed on PMN pathways by enzyme name (computationally predicted pathway/genome database)

Identifier: PWY-6596
Synonyms: purine nucleotide catabolism
Pathway class: Adenosine Nucleotide Degradation
Part of: purine nucleotides degradation I (plants)
Evidence in the reference record: computational

Summary (from the reference record of this pathway):
General Background The distinction between nucleoside degradation and salvage is not always straight forward. A general rule is that degradation pathways start with the nucleotide forms and convert them to simpler forms, eventually leading to complete mineralization, while salvage pathways start with either the nucleoside or the free base form, and convert those to the nucleotide forms. Nucleotide recycling is achieved by a combination of both types - a nucleotide is partially degraded via a degradation pathway, but the products are shuttled into a salvage pathway rather then towrds complete mineralization. About This Pathway In most plants, purine nucleotides are completely degraded to CO2 and ammonia via the ureides S-allantoin and allantoate. This degradation proceeds via the intermediates xanthine and urate. The initial step of AMP degradation is the conversion of AMP to IMP, which is converted to xanthine in two alternative routes, via xanthosine or hypoxanthine. The product of this pathway, urate, is converted to to S-allantoin as described in urate degradation to allantoin. The plant pathway is very similar to that found in mammals. However, mammals do not have the enzyme guanosine deaminase (EC 3.5.4.15) [PMID 14725335] (see purine nucleotides degradation II (aerobic)).

Steps:
1. H+ + AMP + H2O => IMP + ammonium (EC 3.5.4.17, 3.5.4.6; AMP-DEAMINASE-RXN)
   enzyme: AMP deaminase, encoded by RcHm_v2.0_Chr4g0445291, RcHm_v2.0_Chr5g0062611, RcHm_v2.0_Chr3g0462681, RcHm_v2.0_Chr5g0078661, RcHm_v2.0_Chr3g0484201, RcHm_v2.0_Chr1g0355991, RcHm_v2.0_Chr4g0386571, RcHm_v2.0_Chr6g0271931
2. IMP + H2O + NAD+ <=> XMP + NADH + H+ (EC 1.1.1.205; IMP-DEHYDROG-RXN)
   enzyme: inosine 5'-monophosphate dehydrogenase, encoded by RcHm_v2.0_Chr5g0022661, RcHm_v2.0_Chr5g0023561, RcHm_v2.0_Chr5g0023571, RcHm_v2.0_Chr5g0023741, RcHm_v2.0_Chr3g0468611, RcHm_v2.0_Chr1g0350061, RcHm_v2.0_Chr7g0231801, RcHm_v2.0_Chr7g0234111, RcHm_v2.0_Chr3g0493461, RcHm_v2.0_Chr7g0238791, RcHm_v2.0_Chr6g0267731, RcHm_v2.0_Chr7g0239601, RcHm_v2.0_Chr2g0101951, RcHm_v2.0_Chr4g0401281, RcHm_v2.0_Chr4g0402021, RcHm_v2.0_Chr4g0408151, RcHm_v2.0_Chr2g0155871, RcHm_v2.0_Chr2g0110561
3. XMP + H2O => xanthosine + phosphate (EC 3.1.3.5; XMPXAN-RXN)
   no enzyme is linked to this step in the database
4. xanthosine + H2O => D-ribofuranose + xanthine (EC 3.2.2.1; RXN0-363)
   no enzyme is linked to this step in the database
5. IMP + H2O => inosine + phosphate (EC 3.1.3.99, 3.1.3.5; RXN-7607)
   no enzyme is linked to this step in the database
   follows step 1
6. inosine + H2O => D-ribofuranose + hypoxanthine (EC 3.2.2.2; INOSINE-NUCLEOSIDASE-RXN)
   enzyme: inosine nucleosidase, encoded by RcHm_v2.0_Chr3g0453471, RcHm_v2.0_Chr2g0084501, RcHm_v2.0_Chr3g0472851, RcHm_v2.0_Chr4g0420381, RcHm_v2.0_Chr4g0420411, RcHm_v2.0_Chr4g0420421
7. hypoxanthine + NAD+ + H2O => xanthine + NADH + H+ (EC 1.17.1.4; RXN-7682)
   enzyme: hypoxanthine hydroxylase, encoded by RcHm_v2.0_Chr5g0051661
8. xanthine + NAD+ + H2O <=> urate + NADH + H+ (EC 1.17.1.4; RXN0-901)
   enzyme: xanthine:NAD+ oxidoreductase, encoded by RcHm_v2.0_Chr5g0051661
   follows step 4

Genes (33): RcHm_v2.0_Chr4g0445291, RcHm_v2.0_Chr5g0062611, RcHm_v2.0_Chr3g0462681, RcHm_v2.0_Chr5g0078661, RcHm_v2.0_Chr3g0484201, RcHm_v2.0_Chr1g0355991, RcHm_v2.0_Chr4g0386571, RcHm_v2.0_Chr6g0271931, RcHm_v2.0_Chr5g0022661, RcHm_v2.0_Chr5g0023561, RcHm_v2.0_Chr5g0023571, RcHm_v2.0_Chr5g0023741, RcHm_v2.0_Chr3g0468611, RcHm_v2.0_Chr1g0350061, RcHm_v2.0_Chr7g0231801, RcHm_v2.0_Chr7g0234111, RcHm_v2.0_Chr3g0493461, RcHm_v2.0_Chr7g0238791, RcHm_v2.0_Chr6g0267731, RcHm_v2.0_Chr7g0239601, RcHm_v2.0_Chr2g0101951, RcHm_v2.0_Chr4g0401281, RcHm_v2.0_Chr4g0402021, RcHm_v2.0_Chr4g0408151, RcHm_v2.0_Chr2g0155871, RcHm_v2.0_Chr2g0110561, RcHm_v2.0_Chr3g0453471, RcHm_v2.0_Chr2g0084501, RcHm_v2.0_Chr3g0472851, RcHm_v2.0_Chr4g0420381, RcHm_v2.0_Chr4g0420411, RcHm_v2.0_Chr4g0420421, RcHm_v2.0_Chr5g0051661
